Cell cycle organisation > mitosis and meiosis > chromosome segregation > centromere assembly and maintenance
Eragrostis curvula, MapMan bin assignment (PLAZA 5.0)

Identifier: 13.3.2.2
Parent bin: Cell cycle organisation > mitosis and meiosis > chromosome segregation
Child terms with annotated genes: Cell cycle organisation > mitosis and meiosis > chromosome segregation > centromere assembly and maintenance > chromosome passenger complex (CPC) (3); Cell cycle organisation > mitosis and meiosis > chromosome segregation > centromere assembly and maintenance > centromere maintenance factor (GIP) (2); Cell cycle organisation > mitosis and meiosis > chromosome segregation > centromere assembly and maintenance > CENH3-recruitment factor (KNL2/Mis18) (3)

Cell cycle organisation > mitosis and meiosis > chromosome segregation > centromere assembly and maintenance > chromosome passenger complex (CPC) (3):
EJB05_19394 EJB05_43426 EJB05_43430

Cell cycle organisation > mitosis and meiosis > chromosome segregation > centromere assembly and maintenance > centromere maintenance factor (GIP) (2):
EJB05_03781, EJB05_51525

Cell cycle organisation > mitosis and meiosis > chromosome segregation > centromere assembly and maintenance > CENH3-recruitment factor (KNL2/Mis18) (3):
EJB05_37193, EJB05_37194, EJB05_57393
